Organism: Cucumis sativus
Source: MapMan bin assignment (MapMan store resource 536)

L-lactate dehydrogenase (1):
csav3_5g004150

MapMan bin: Carbohydrate metabolism > fermentation > lactic acid fermentation
Identifier: 3.11.2
Parent bin: Carbohydrate metabolism > fermentation
Child terms with annotated genes: Carbohydrate metabolism > fermentation > lactic acid fermentation > L-lactate dehydrogenase (1)
